Organism: Pandoraea sputorum. Proteins placed by automatic annotation (unreviewed entries).

Sub-pathway: L-serine from 3-phospho-D-glycerate
Step 2 of 3: phosphoserine transaminase (EC 2.6.1.52). Genes: serC (SAMEA4530655_03576, A0A239SNA0)
  O-phospho-L-serine + 2-oxoglutarate = 3-phosphooxypyruvate + L-glutamate [RHEA:14329]
  4-(phosphooxy)-L-threonine + 2-oxoglutarate = (R)-3-hydroxy-2-oxo-4-phosphooxybutanoate + L-glutamate [RHEA:16573]
Step 3 of 3: phosphoserine phosphatase (EC 3.1.3.3). Genes: serB (SAMEA4530655_01989, A0A239SGP9)
  O-phospho-D-serine + H2O = D-serine + phosphate [RHEA:24873]
  O-phospho-L-serine + H2O = L-serine + phosphate [RHEA:21208]

Pathway: L-serine biosynthesis (amino-acid biosynthesis) in Pandoraea sputorum.
